Amino acid metabolism > biosynthesis > glutamate family > glutamate-derived amino acids > arginine > argininosuccinate lyase
Utricularia gibba, MapMan bin assignment (PLAZA 5.0)

Identifier: 4.1.1.1.2.4
Parent bin: Amino acid metabolism > biosynthesis > glutamate family > glutamate-derived amino acids > arginine

Genes assigned to this bin (1):
- unitig_578.g16695
